Aspergillus calidoustus (Aspcal1)
=================================

Carbohydrate-active enzymes of this genome, by CAZy family (JGI protein ids).
Taxonomy ID: 454130
Lineage: cellular organisms; Eukaryota; Opisthokonta; Fungi; Dikarya; Ascomycota; saccharomyceta; Pezizomycotina; leotiomyceta; Eurotiomycetes; Eurotiomycetidae; Eurotiales; Aspergillaceae; Aspergillus; Aspergillus subgen. Nidulantes
PMID: 26966204
Glycoside Hydrolases (GH) in 413 proteins; GlycosylTransferases (GT) in 118 proteins; Polysaccharide Lyases (PL) in 26 proteins; Carbohydrate Esterases (CE) in 41 proteins; Auxiliary Activitys (AA) in 86 proteins; Carbohydrate-Binding Modules (CBM) in 75 proteins

GH1 (7): 771491; 771694; 772670; 763639; 761408; 763646; 758216
GH2 (21): 764978; 766691; 767201; 769388; 761046; 761278; 766901; 768809; 764053; 771631; 764979; 760247; 764977; 762029; 769389; 762456; 765866; 766323; 759312; 763612; 771775
GH3 (36): 762025; 760834; 766846; 771610; 759067; 763544; 759938; 770353; 757883; 763877; 768796; 758654; 761531; 761542; 761948; 770371; 769472; 761464; 770576; 761847; 763647; 764685; 769696; 767664; 763615; 762511; 770354; 770577; 764629; 769764; 767031; 764627; 761741; 763551; 758717; 761253
GH5 (21): 769993; 769385; 770800; 771747; 763577; 766073; 769836; 772586; 760286; 767555; 760777; 761073; 772587; 770801; 767354; 768085; 764360; 758630; 766781; 767262; 763749
GH5+CBM1 (2): 763399; 759891
GH6 (1): 770902
GH7 (2): 771802; 770045
GH7+CBM1 (1): 768865
GH10 (3): 766833; 763645; 768264
GH10+CBM1 (1): 758622
GH11 (1): 762184
GH12 (2): 769038; 769039
GH13 (17): 768505; 761668; 761976; 764965; 761823; 765569; 761821; 760373; 758328; 771667; 757893; 759784; 768506; 761494; 761822; 771096; 760374
GH13+CBM20 (2): 770378; 763835
GH13+GH133 (1): 769219
GH13+GT5 (2): 758751; 760372
GH15+CBM20 (1): 764293
GH16 (18): 758082; 763842; 770540; 759871; 771176; 764286; 765581; 770600; 772246; 769562; 761063; 758631; 769480; 768872; 759914; 759028; 772606; 769351
GH17 (5): 765804; 760102; 763848; 762695; 771032
GH18 (12): 763285; 763279; 769603; 766699; 759888; 763338; 769287; 759743; 761780; 772084; 772243; 762385
GH18+CBM18+GH18 (1): 772310
GH18+GH18 (1): 768144
GH20 (2): 771583; 760044
GH24 (1): 758403
GH25 (2): 764718; 761802
GH26 (1): 761660
GH27 (4): 770673; 760948; 763529; 771515
GH27+CBMnc (2): 761962; 764599
GH28 (14): 769127; 771978; 759152; 759071; 764888; 771573; 761933; 769565; 763857; 760989; 759282; 760331; 761483; 764298
GH31 (13): 760548; 760960; 763342; 766690; 771168; 766816; 767534; 770377; 772209; 769327; 768504; 765134; 766237
GH32 (7): 759585; 764896; 763607; 766873; 765408; 764897; 758286
GH32+CBM38 (2): 766874; 758227
GH32+CBM38+CBM38+GH32+GH32 (1): 762087
GH33 (2): 768982; 763888
GH35 (10): 766789; 761261; 771215; 761772; 764339; 772204; 771216; 767559; 766837; 771379
GH36 (4): 766884; 757975; 770514; 761921
GH37 (2): 762637; 766621
GH38 (1): 772404
GH39 (1): 766236
GH43 (12): 762924; 763557; 767134; 757818; 759814; 760345; 760010; 772600; 768327; 767871; 764595; 759813
GH43+CBM35 (2): 764169; 762913
GH43+CBM91 (12): 758440; 766836; 763641; 769957; 769801; 767981; 770682; 772498; 766440; 758091; 769177; 767304
GH43+CBMnc (1): 771281
GH45 (1): 769647
GH47 (5): 768513; 770224; 760907; 762689; 771917
GH47+GH47 (1): 771525
GH49 (2): 761818; 761825
GH51 (2): 770909; 759829
GH53 (2): 766788; 762458
GH54+CBM42 (1): 761497
GH55 (5): 771538; 759773; 759915; 764110; 772303
GH62 (1): 766397
GH63 (1): 759008
GH65 (1): 762282
GH65+CBM32 (1): 762283
GH67 (2): 771518; 766284
GH71 (7): 760192; 761929; 763272; 760546; 771346; 771345; 770426
GH71+CBM24 (1): 766709
GH72 (3): 764563; 767747; 768819
GH72+CBM43 (3): 767539; 764216; 762692
GH74 (1): 760093
GH75 (3): 763776; 765790; 759335
GH76 (11): 769174; 771771; 762030; 769671; 762031; 769161; 766933; 771772; 766484; 764738; 762247
GH78 (21): 770394; 768161; 767098; 763548; 769699; 764630; 766693; 771028; 769683; 765123; 771612; 767973; 772634; 767971; 758027; 769623; 764844; 766942; 761255; 764889; 767970
GH79 (4): 767972; 759157; 759832; 769509
GH81 (1): 769010
GH84 (1): 764679
GH88 (4): 760166; 763526; 766981; 764365
GH92 (7): 761368; 772608; 769227; 770974; 761674; 761367; 772607
GH93 (3): 768530; 758525; 769974
GH95 (4): 772669; 771648; 771674; 760952
GH105 (4): 764998; 766200; 769681; 764692
GH106 (1): 766860
GH114 (1): 772426
GH115 (5): 762912; 771520; 768778; 761527; 762911
GH125 (1): 760503
GH127 (1): 764832
GH128 (2): 758650; 770615
GH131 (1): 767660
GH132 (2): 761235; 769884
GH134 (2): 761071; 760434
GH135 (5): 766891; 766522; 772425; 764389; 766890
GH142 (1): 767000
GH154 (4): 760165; 770239; 766980; 764364
GH162 (1): 761409
GH171 (1): 772075
GH172 (1): 764906
GH184 (1): 764538
GHnc (13): 765440; 772472; 758020; 758021; 762885; 760289; 763549; 767095; 764680; 768647; 769502; 765566; 757755
GHnc+CBM50 (1): 766590
GT1 (9): 765684; 768107; 768993; 762887; 761505; 771361; 770236; 760195; 768427
GT2 (14): 757896; 760111; 765209; 772022; 772822; 759656; 771900; 763860; 765646; 757897; 765420; 767825; 757895; 771271
GT3 (1): 763663
GT4 (10): 771702; 760684; 766233; 768711; 759882; 766892; 760685; 759576; 770246; 772428
GT8 (6): 768730; 760806; 760932; 770672; 759435; 764314
GT15 (4): 765821; 766104; 763504; 766105
GT20 (4): 762472; 771840; 763180; 759294
GT21 (1): 767337
GT22 (4): 761228; 762864; 761646; 768223
GT24 (1): 765709
GT31 (3): 768501; 762673; 759246
GT32 (9): 758632; 762498; 762325; 767796; 758943; 758108; 761768; 765834; 767567
GT33 (1): 761314
GT34 (2): 767604; 768444
GT35 (1): 771254
GT39 (3): 759492; 759988; 770148
GT41 (1): 769330
GT48 (1): 762693
GT50 (1): 771770
GT57 (2): 760495; 759751
GT58 (1): 766088
GT59 (1): 758729
GT62 (3): 765442; 760640; 767765
GT66 (1): 759981
GT69 (4): 769926; 767507; 759464; 770383
GT71 (3): 760964; 766221; 758966
GT76 (2): 762594; 762595
GT90 (2): 760808; 769350
GT91 (1): 770720
GTnc (20): 762310; 772304; 759781; 759333; 772054; 766489; 772578; 759872; 760971; 770452; 767568; 769109; 758786; 766490; 765919; 759783; 768617; 764317; 759309; 769198
PL1 (10): 761706; 761684; 762173; 764974; 767303; 759733; 761296; 767715; 758071; 759878
PL3 (6): 768125; 770702; 758381; 759825; 765394; 769798
PL4 (4): 767932; 762910; 765152; 770662
PL7 (1): 771683
PL9 (1): 759820
PL11 (1): 771064
PL26 (1): 763849
PL27 (1): 759403
PL35 (1): 764535
CE1 (2): 759332; 758430
CE3 (1): 766872
CE4 (4): 763933; 768307; 763576; 766010
CE5 (10): 764625; 769695; 769635; 764834; 765063; 767575; 771027; 762019; 764839; 760694
CE8 (4): 767306; 759756; 769126; 759370
CE9 (2): 764684; 759942
CE12 (3): 769593; 762020; 772831
CE16 (4): 767713; 758665; 763572; 769628
CEnc (7): 766688; 760249; 758784; 772097; 765108; 764338; 771526
AA1 (17): 758257; 759044; 771132; 761170; 758352; 761168; 771727; 758262; 768138; 761399; 763918; 758263; 760306; 761171; 770715; 764995; 761169
AA2 (3): 762367; 760257; 769718
AA3 (35): 766672; 764953; 766422; 769492; 759941; 761897; 767077; 763113; 766987; 772140; 767204; 757971; 762304; 758190; 763405; 760397; 765125; 760396; 760897; 759073; 770959; 762242; 764983; 762338; 764134; 769123; 759272; 765124; 764851; 771655; 770067; 757737; 766673; 767205; 762431
AA4 (4): 761700; 766374; 758297; 758219
AA6 (2): 769290; 762056
AA7 (1): 770072
AA8 (1): 770671
AA8+AA3 (1): 760414
AA9 (12): 766380; 767169; 771277; 764939; 759824; 770496; 761826; 761060; 760980; 762342; 758741; 772164
AA9+CBM1 (2): 760197; 762080
AA11 (3): 763423; 768756; 766712
AA13 (1): 761493
AA13+CBM20 (1): 763836
AA14 (1): 770614
AA16 (1): 771550
CBM1 (1): 761004
CBM1+CE2 (1): 770958
CBM1+GH5 (1): 764359
CBM1+GH6 (1): 772495
CBM12+CBM12 (1): 758646
CBM14+CBM14 (1): 763482
CBM18 (1): 759870
CBM18+CBM18 (1): 757754
CBM18+CBM18+GH18 (1): 762508
CBM18+CE4+CBM18 (1): 761151
CBM18+GH16 (1): 765580
CBM18+GH18 (1): 770494
CBM20 (1): 768917
CBM21 (1): 761105
CBM38+GH32 (1): 771602
CBM48 (1): 758964
CBM48+GH13 (1): 761669
CBM50 (3): 772085; 769115; 760850
CBM50+CBM18+GH18 (1): 767688
CBM50+CBM50 (2): 758357; 763071
CBM50+CBM50+CBM18+GH18 (1): 766390
CBM50+CBM50+CBM50 (4): 759853; 762509; 764432; 766700
CBM50+CBM50+CBM50+CBM50 (2): 767107; 764687
CBM50+GH55 (1): 761779
CBM63 (1): 767845
CBM87+CE18 (2): 771704; 772427
CBMnc+GH78 (1): 759831